Organism: Palleronia sediminis. Proteins placed by automatic annotation (unreviewed entries).

Sub-pathway: sn-glycerol 3-phosphate from glycerol
Step 1 of 1: glycerol kinase (EC 2.7.1.30). Genes: glpK (E2L08_08905, A0A4R6AEN6)
  glycerol + ATP = sn-glycerol 3-phosphate + ADP + H(+) [RHEA:21644]

Pathway: glycerol degradation via glycerol kinase pathway (polyol metabolism) in Palleronia sediminis.
